Organism: Planifilum fulgidum. Proteins placed by automatic annotation (unreviewed entries).

Sub-pathway: alpha-ribazole from 5,6-dimethylbenzimidazole
Step 1 of 2: nicotinate-nucleotide--dimethylbenzimidazole phosphoribosyltransferase (EC 2.4.2.21). Genes: cobT (SAMN04488025_101122, A0A1I2KAR1)
  5,6-dimethylbenzimidazole + nicotinate beta-D-ribonucleotide = alpha-ribazole 5'-phosphate + nicotinate + H(+) [RHEA:11196]

Pathway: alpha-ribazole biosynthesis (nucleoside biosynthesis) in Planifilum fulgidum.
